Organism: Aneurinibacillus danicus. Proteins placed by automatic annotation (unreviewed entries).

Other members. Genes: ADA01nite_28890 (A0A511V9D3)

Pathway: L-phenylalanine degradation (amino-acid degradation) in Aneurinibacillus danicus.
